Organism: Asparagus officinalis
Source: MapMan bin assignment (PLAZA 5.0)

Genes assigned to this bin (1):
- evm.TU.AsparagusV1_02.1098.V1.1

MapMan bin: Coenzyme metabolism > tetrahydrofolate metabolism > dihydrofolate reductase
Identifier: 7.5.5
Parent bin: Coenzyme metabolism > tetrahydrofolate metabolism
